Fatty Acid Metabolism in Xanthomonas phaseoli pv. manihotis str. CIO151
Subsystem of Xam_rpfCGH_CSM_DEGs_workspace (davidoctaviobotero/Xpm_metabolic_model), a genome-scale metabolic model of Xanthomonas phaseoli pv. manihotis str. CIO151. It holds 6 reactions and 7 genes.
The model file names no subsystems; reactions are grouped by the subsystem or pathway that their identifiers have in BiGG, VMH, KEGG or MetaCyc, so a group may be only a fragment of its pathway.

reaction | equation | compartment | EC | gene rule | PMID
Butanoyl-CoA:acetyl-CoA C-butanoyltransferase | Coenzyme A + 3-Oxohexanoyl-CoA ⇌ Acetyl-CoA + Butanoyl-CoA | cytosol | 2.3.1.16, 2.3.1.9 | (1185660.4.peg.1581 or 1185660.4.peg.193 or 1185660.4.peg.2235) or (1185660.4.peg.2235 or 1185660.4.peg.709 or 1185660.4.peg.1581 or 1185660.4.peg.193) | -
Hexanoyl-CoA:acetyl-CoA C-acyltransferase | Coenzyme A + 3-Oxooctanoyl-CoA ⇌ Acetyl-CoA + Hexanoyl-CoA (n-C6:0CoA) | cytosol | 2.3.1.9 | 1185660.4.peg.2235 or 1185660.4.peg.1581 or 1185660.4.peg.193 | -
Butanoyl-CoA:oxygen 2-oxidoreductase | Crotonoyl-CoA + Flavin adenine dinucleotide reduced → H+ + Butanoyl-CoA + Flavin adenine dinucleotide oxidized | cytosol | 1.3.3.6, 1.3.8.1, 1.3.8.7 | 1185660.4.peg.256 | -
PLIPA1E160 | H+ + Hexadecanoate (n-C16:0) + 2-Acyl-sn-glycero-3-phosphoethanolamine (n-C16:0) ⇌ H2O + Phosphatidylethanolamine (dihexadecanoyl, n-C16:0) | cytosol | 3.1.1.32 | 1185660.4.peg.1329 | -
PLIPA1E180 | H+ + Octadecanoate (n-C18:0) + 2-Acyl-sn-glycero-3-phosphoethanolamine (n-C18:0) ⇌ H2O + Phosphatidylethanolamine (dioctadecanoyl, n-C18:0) | cytosol | 3.1.1.32 | 1185660.4.peg.1329 | -
Peroxisomal acyl-CoA thioesterase | H+ + Coenzyme A + Adrenic acid ⇌ H2O + Adrenyl coenzyme A | cytosol | 3.1.2.- | 1185660.4.peg.769 | -